L-phenylalanine degradation in Sphaerosporella brunnea

Class: Amino-acid degradation. Proteins placed by automatic annotation (unreviewed entries).

Sub-pathway: acetoacetate and fumarate from L-phenylalanine
Step 6 of 6: fumarylacetoacetase (EC 3.7.1.2). Genes: FN846DRAFT_142055 (A0A5J5ER54)
  4-fumarylacetoacetate + H2O = acetoacetate + fumarate + H(+) [RHEA:10244]

Not placed at a step:
Other members. Genes: FN846DRAFT_955852 (A0A5J5EST2), FN846DRAFT_72796 (A0A5J5EU05), FN846DRAFT_794190 (A0A5J5F150), FN846DRAFT_929132 (A0A5J5F9N1)
